Mycobactin biosynthesis in Rubrobacter xylanophilus

Class: Siderophore biosynthesis. Proteins placed by automatic annotation (unreviewed entries).

Other members. Genes: rhbD (RxyAA322_28030, A0A510HLS4)
